Glycolysis in Methanocaldococcus infernus ME

Class: Carbohydrate degradation. Proteins placed by automatic annotation (unreviewed entries).

Sub-pathway: D-glyceraldehyde 3-phosphate from glycerone phosphate
Step 1 of 1: triose-phosphate isomerase (EC 5.3.1.1). Genes: tpiA (Metin_1270, D5VTL7)
  D-glyceraldehyde 3-phosphate = dihydroxyacetone phosphate [RHEA:18585]

Sub-pathway: pyruvate from D-glyceraldehyde 3-phosphate
Step 1 of 5: glyceraldehyde-3-phosphate dehydrogenase (phosphorylating) (EC 1.2.1.12); glyceraldehyde-3-phosphate dehydrogenase (NAD(P)(+)) (phosphorylating) (EC 1.2.1.59). Genes: gap (Metin_0953, D5VSQ8)
  D-glyceraldehyde 3-phosphate + phosphate + NAD(+) = (2R)-3-phospho-glyceroyl phosphate + NADH + H(+) [RHEA:10300]
  D-glyceraldehyde 3-phosphate + phosphate + NADP(+) = (2R)-3-phospho-glyceroyl phosphate + NADPH + H(+) [RHEA:10296]
Step 2 of 5: phosphoglycerate kinase (EC 2.7.2.3). Genes: pgk (Metin_0419, D5VR86)
  (2R)-3-phosphoglycerate + ATP = (2R)-3-phospho-glyceroyl phosphate + ADP [RHEA:14801]
Step 3 of 5: phosphoglycerate mutase (2,3-diphosphoglycerate-dependent) (EC 5.4.2.11); phosphoglycerate mutase (2,3-diphosphoglycerate-independent) (EC 5.4.2.12). Genes: apgM (Metin_0150, D5VQG9)
  (2R)-2-phosphoglycerate = (2R)-3-phosphoglycerate [RHEA:15901]
Step 4 of 5: phosphopyruvate hydratase (EC 4.2.1.11). Genes: eno (Metin_0604, D5VRS0)
  (2R)-2-phosphoglycerate = phosphoenolpyruvate + H2O [RHEA:10164]

Not placed at a step:
Member: ADP-specific phosphofructokinase (EC 2.7.1.146). Genes: pfkC (Metin_0227, D5VQP5)
  beta-D-fructose 6-phosphate + ADP = beta-D-fructose 1,6-bisphosphate + AMP + H(+) [RHEA:20105]
